2-deoxy-D-ribose 1-phosphate degradation in Peptacetobacter hiranonis DSM 13275

Class: Carbohydrate degradation. Proteins placed by automatic annotation (unreviewed entries).

Sub-pathway: D-glyceraldehyde 3-phosphate and acetaldehyde from 2-deoxy-alpha-D-ribose 1-phosphate
Step 2 of 2: deoxyribose-phosphate aldolase (EC 4.1.2.4). Genes: deoC (CLOHIR_01259, B6FZF5), deoC (CLOHIR_01688, B6G0N2)
  2-deoxy-D-ribose 5-phosphate = D-glyceraldehyde 3-phosphate + acetaldehyde [RHEA:12821]
